Riboflavin biosynthesis in Spirosoma endbachense

Class: Cofactor biosynthesis. Proteins placed by automatic annotation (unreviewed entries).

Sub-pathway: 2-hydroxy-3-oxobutyl phosphate from D-ribulose 5-phosphate
Step 1 of 1: 3,4-dihydroxy-2-butanone-4-phosphate synthase (EC 4.1.99.12); GTP cyclohydrolase II (EC 3.5.4.25). Genes: ribBA (GJR95_38825, A0A6P1W9A5)
  D-ribulose 5-phosphate = (2S)-2-hydroxy-3-oxobutyl phosphate + formate + H(+) [RHEA:18457]
  GTP + 4 H2O = 2,5-diamino-6-hydroxy-4-(5-phosphoribosylamino)-pyrimidine + formate + 2 phosphate + 3 H(+) [RHEA:23704]

Sub-pathway: 5-amino-6-(D-ribitylamino)uracil from GTP
Step 2 of 4: diaminohydroxyphosphoribosylaminopyrimidine deaminase (EC 3.5.4.26); 5-amino-6-(5-phosphoribosylamino)uracil reductase (EC 1.1.1.193). Genes: ribD (GJR95_06680, A0A6P1VPT6)
  2,5-diamino-6-hydroxy-4-(5-phosphoribosylamino)-pyrimidine + H2O + H(+) = 5-amino-6-(5-phospho-D-ribosylamino)uracil + NH4(+) [RHEA:21868]
  5-amino-6-(5-phospho-D-ribitylamino)uracil + NADP(+) = 5-amino-6-(5-phospho-D-ribosylamino)uracil + NADPH + H(+) [RHEA:17845]

Sub-pathway: riboflavin from 2-hydroxy-3-oxobutyl phosphate and 5-amino-6-(D-ribitylamino)uracil
Step 1 of 2: 6,7-dimethyl-8-ribityllumazine synthase (EC 2.5.1.78). Genes: ribH (GJR95_30500, A0A6P1W102)
  (2S)-2-hydroxy-3-oxobutyl phosphate + 5-amino-6-(D-ribitylamino)uracil = 6,7-dimethyl-8-(1-D-ribityl)lumazine + phosphate + 2 H2O + H(+) [RHEA:26152]

Not placed at a step:
Other members. Genes: ribA (GJR95_03775, A0A6P1VLP2)
